A KEGG organism pathway
Organism: Syntrophotalea carbinolica (Prokaryotes > Bacteria > Thermodesulfobacteriota > Syntrophotalea)
The steps and any description are KEGG's general ones. This genome's genes are matched to them by orthology.

Interactions and regulation (reference wiring, genes placed by orthology):
- Key: -> activation, -| inhibition, => induced expression, =| repressed expression, --- binding, -+- dissociation, ..> indirect effect, -/- lost interaction, ... state change.
- Orthophosphate is linked to the complex of pstB-1/pstB-2 + pstA-1/pstA-2 + pstC-1/pstC-2 + pstS-1/pstS-2 (relation type not given)
- Molybdate/Tungstate is linked to the complex of wtpC + wtpB + wtpA-2/wtpA-1 (relation type not given)
- Tungstate is linked to the complex of tupC + tupB + tupA/Pcar_2399 [tupA] (relation type not given)
- Fe3+ is linked to the complex of futC + futB + futA (relation type not given)
- Molybdate is linked to the complex of Pcar_2704 [modF] + modC-3 group (modC-3, modC-1, modC-2, Pcar_1735 [modC], Pcar_2784 [modC]) + modB-3 group (modB-3, modB-1, modB-2, Pcar_1736 [modB], Pcar_2783 [modB]) + modA-2 group (modA-2, modA-1, Pcar_1738 [modA], Pcar_2782 [modA]) (relation type not given)
- Lipoprotein is linked to the complex of lolD + lolE (relation type not given)
- Lipopolysaccharide is linked to the complex of lptB + lptG + lptF (relation type not given)
- Phospholipid is linked to the complex of Pcar_0447 [mlaE] + Pcar_0451 [mlaC] (relation type not given)
- Zinc cation is linked to the complex of Pcar_3025 [znuC] + Pcar_3024 [znuB] + zntC (relation type not given)
- Cobalt ion is linked to Pcar_0061 [cbiM] (relation type not given)
- Nickel is linked to Pcar_0061 [cbiM] (relation type not given)

Genes:
- Pcar_0061: cobalt/nickel transport system permease protein [K02007]
- futC (Pcar_0895): ferrous iron ABC transporter, ATP-binding protein [K02010; EC 7.2.2.7]
- futB (Pcar_0894): iron(III) transport system permease protein [K02011]
- futA (Pcar_0893): iron(III) transport system substrate-binding protein [K02012]
- modC-3 (Pcar_0231): molybdate ABC transporter, ATP-binding protein, putative [K02017; EC 7.3.2.5]
- modC-1 (Pcar_0777): molybdate ABC transporter, ATP-binding protein [K02017; EC 7.3.2.5]
- Pcar_1735: ABC transporter, ATP-binding protein [K02017; EC 7.3.2.5]
- modC-2 (Pcar_2109): molybdate ABC transporter, ATP-binding protein [K02017; EC 7.3.2.5]
- Pcar_2784: ABC transporter, ATP-binding protein [K02017; EC 7.3.2.5]
- modB-3 (Pcar_0230): molybdate transport system permease protein [K02018]
- modB-1 (Pcar_0776): molybdate transport system permease protein [K02018]
- Pcar_1736: molybdate transport system permease protein [K02018]
- modB-2 (Pcar_2108): molybdate transport system permease protein [K02018]
- Pcar_2783: molybdate transport system permease protein [K02018]
- modA-2 (Pcar_0235): molybdate transport system substrate-binding protein [K02020]
- modA-1 (Pcar_0775): molybdate transport system substrate-binding protein [K02020]
- Pcar_1738: molybdate transport system substrate-binding protein [K02020]
- Pcar_2782: molybdate transport system substrate-binding protein [K02020]
- pstB-1 (Pcar_0658): phosphate ABC transporter, ATP-binding protein [K02036; EC 7.3.2.1]
- pstB-2 (Pcar_0829): phosphate ABC transporter, ATP-binding protein [K02036; EC 7.3.2.1]
- pstC-1 (Pcar_0656): phosphate transport system permease protein [K02037]
- pstC-2 (Pcar_0827): phosphate transport system permease protein [K02037]
- pstA-1 (Pcar_0657): phosphate transport system permease protein [K02038]
- pstA-2 (Pcar_0828): phosphate transport system permease protein [K02038]
- pstS-1 (Pcar_0655): phosphate transport system substrate-binding protein [K02040]
- pstS-2 (Pcar_0826): phosphate transport system substrate-binding protein [K02040]
- Pcar_0447: ABC transporter, membrane protein of unknown function DUF140 [K02066]
- tupA (Pcar_0675): tungstate transport system substrate-binding protein [K05772]
- Pcar_2399: tungstate transport system substrate-binding protein [K05772]
- tupB (Pcar_0928): tungstate transport system permease protein [K05773]
- Pcar_2704: molybdate transport system ATP-binding protein [K05776]
- tupC (Pcar_0927): tungstate ABC transporter, ATP-binding protein [K06857; EC 7.3.2.6]
- lptB (Pcar_1939): lipopolysaccharide ABC transporter, ATP-binding protein [K06861; EC 7.5.2.5]
- lptF (Pcar_1922): lipopolysaccharide export system permease protein [K07091]
- Pcar_0451: phospholipid transport system substrate-binding protein [K07323]
- lolE (Pcar_1249): lipoprotein-releasing system permease protein [K09808]
- lolD (Pcar_1250): lipoprotein-releasing system ATP-binding protein [K09810; EC 7.6.2.-]
- ftsX (Pcar_1675): cell division transport system permease protein [K09811]
- ftsE (Pcar_1676): cell division transport system ATP-binding protein [K09812]
- zntC (Pcar_3026): zinc transport system substrate-binding protein [K09815]
- Pcar_3024: zinc transport system permease protein [K09816]
- Pcar_3025: metal ABC transporter, ATP-binding protein [K09817; EC 7.2.2.20]
- msbA (Pcar_1259): phospholipid/lipopolysaccharide-flipping ABC transporter MsbA [K11085; EC 7.5.2.6]
- lptG (Pcar_1923): lipopolysaccharide export system permease protein [K11720]
- wtpA-2 (Pcar_2084): molybdate/tungstate transport system substrate-binding protein [K15495]
- wtpA-1 (Pcar_2087): molybdate/tungstate transport system substrate-binding protein [K15495]
- wtpB (Pcar_2086): molybdate/tungstate transport system permease protein [K15496]
- wtpC (Pcar_2085): tungstate/molybdate ABC transporter, ATP-binding protein [K15497; EC 7.3.2.5, 7.3.2.6]
- Pcar_0038: ATP-binding cassette, subfamily B, multidrug efflux pump [K18889]
- Pcar_0039: ATP-binding cassette, subfamily B, multidrug efflux pump [K18890]

This pathway is ABC transporters - Syntrophotalea carbinolica.
KEGG pathway pca02010
Class: Environmental Information Processing > Membrane transport

The ATP-binding cassette (ABC) transporters form one of the largest known protein families, and are widespread in bacteria, archaea, and eukaryotes. They couple ATP hydrolysis to active transport of a wide variety of substrates such as ions, sugars, lipids, sterols, peptides, proteins, and drugs. The structure of a prokaryotic ABC transporter usually consists of three components; typically two integral membrane proteins each having six transmembrane segments, two peripheral proteins that bind and hydrolyze ATP, and a periplasmic (or lipoprotein) substrate-binding protein. Many of the genes for the three components form operons as in fact observed in many bacterial and archaeal genomes. On the other hand, in a typical eukaryotic ABC transporter, the membrane spanning protein and the ATP-binding protein are fused, forming a multi-domain protein with the membrane-spanning domain (MSD) and the nucleotide-binding domain (NBD).
